Pathway: Cobalamin transport and metabolism - Leptopilina heterotoma
KEGG pathway lht04980
Organism: Leptopilina heterotoma (Eukaryotes > Animals > Insects > Hymenoptera)
The steps and any description are KEGG's general ones. This genome's genes are matched to them by orthology.
Only part of this genome's gene assignments is listed here.
Class: Organismal Systems > Digestive system

Interactions and regulation (reference wiring, genes placed by orthology):
122512479 [ZNF143_76] binds Hcf.
122498568 [MMAB] activates Cob(II)alamin by binding.
Cob(II)alamin binds 122511254 [MMADHC].
Cob(II)alamin activates 122511254 [MMADHC] by binding.
122511254 [MMADHC] changes state to Cob(II)alamin.

Genes:
122498568: corrinoid adenosyltransferase-like isoform X1 [K00798; EC 2.5.1.17]
Prx2 (122509536): peroxiredoxin 1 [K13279; EC 1.11.1.24]
Hcf (122511068): host cell factor 1 [K14966]
122512479: zinc finger protein 76-like [K20828]
122511254: cobalamin trafficking protein CblD [K26006]
